Galactose metabolism in Pseudoduganella ginsengisoli

Class: Carbohydrate metabolism. Proteins placed by automatic annotation (unreviewed entries).

Member: UDP-glucose 4-epimerase (EC 5.1.3.2). Genes: galE (GM668_18205, A0A6L6Q2F0)
  UDP-alpha-D-glucose = UDP-alpha-D-galactose [RHEA:22168]
